Organism: Halalkalicoccus jeotgali B3. Proteins placed by automatic annotation (unreviewed entries).

Sub-pathway: UDP from UMP (UMPK route)
Step 1 of 1: UMP kinase (EC 2.7.4.22). Genes: pyrH (C497_02662, D8J8R6)
  UMP + ATP = UDP + ADP [RHEA:24400]

Sub-pathway: CTP from UDP
Step 2 of 2: CTP synthase (glutamine hydrolyzing) (EC 6.3.4.2). Genes: pyrG (C497_04732, L9VR99)
  UTP + L-glutamine + ATP + H2O = CTP + L-glutamate + ADP + phosphate + 2 H(+) [RHEA:26426]
  L-glutamine + H2O = L-glutamate + NH4(+) [RHEA:15889]
  UTP + NH4(+) + ATP = CTP + ADP + phosphate + 2 H(+) [RHEA:16597]

Pathway: CTP biosynthesis via de novo pathway (pyrimidine metabolism) in Halalkalicoccus jeotgali B3.
